LPS lipid A biosynthesis in Litoreibacter albidus

Class: Bacterial outer membrane biogenesis. Proteins placed by automatic annotation (unreviewed entries).

Member: UDP-N-acetylglucosamine diphosphorylase (EC 2.7.7.23); glucosamine-1-phosphate N-acetyltransferase (EC 2.3.1.157). Genes: glmU (SAMN04488001_0609, A0A1H2RTX9)
  N-acetyl-alpha-D-glucosamine 1-phosphate + UTP + H(+) = UDP-N-acetyl-alpha-D-glucosamine + diphosphate [RHEA:13509]
  alpha-D-glucosamine 1-phosphate + acetyl-CoA = N-acetyl-alpha-D-glucosamine 1-phosphate + CoA + H(+) [RHEA:13725]
Member: UDP-3-O-(3-hydroxymyristoyl)glucosamine N-acyltransferase (EC 2.3.1.191). Genes: lpxD (SAMN04488001_1187, A0A1H2TJ37)
  a UDP-3-O-[(3R)-3-hydroxyacyl]-alpha-D-glucosamine + a (3R)-hydroxyacyl-[ACP] = a UDP-2-N,3-O-bis[(3R)-3-hydroxyacyl]-alpha-D-glucosamine + holo-[ACP] + H(+) [RHEA:53836]
